Carbon fixation in photosynthetic organisms - Angustibacter sp. McL0619
KEGG pathway angu00710
Organism: Angustibacter sp. McL0619
Genes are placed on KEGG's reference pathway by orthology. The organism may not use every step.
Only part of this genome's gene assignments is listed here.
Class: Metabolism > Energy metabolism

Reactions:
- 3-Phospho-D-glyceroyl phosphate => D-Glyceraldehyde 3-phosphate. D-Glyceraldehyde 3-phosphate + Orthophosphate + NAD+ <=> 3-Phospho-D-glyceroyl phosphate + NADH + H+ (R01061, EC 1.2.1.12). Catalysed by glyceraldehyde 3-phosphate dehydrogenase (phosphorylating): gap (ACPPVT_10720).
- D-Fructose 1,6-bisphosphate => D-Fructose 6-phosphate. D-Fructose 1,6-bisphosphate + H2O <=> D-Fructose 6-phosphate + Orthophosphate (R00762, EC 3.1.3.11). Catalysed by fructose-1,6-bisphosphatase II: glpX (ACPPVT_05215).
